Pentose phosphate pathway in Wenzhouxiangella marina

Class: Carbohydrate degradation. Proteins placed by automatic annotation (unreviewed entries).

Sub-pathway: D-ribose 5-phosphate from D-ribulose 5-phosphate (non-oxidative stage)
Step 1 of 1: ribose-5-phosphate isomerase (EC 5.3.1.6). Genes: rpiA (WM2015_1048, A0A0K0XUT1)
  aldehydo-D-ribose 5-phosphate = D-ribulose 5-phosphate [RHEA:14657]
